A KEGG organism pathway
Organism: Vreelandella sp. SM1641 (Prokaryotes > Bacteria > other Gammaproteobacteria > Vreelandella)
Derived from the reference map by orthology, which does not show that the pathway is active here.

## Reactions
* 3-Oxo-OPC8-CoA => OPC6-CoA. OPC6-CoA + Acetyl-CoA <=> CoA + 3-Oxo-OPC8-CoA (R07891, EC 2.3.1.16). Catalysed by acetyl-CoA acyltransferase: V8F66_01150, fadA (V8F66_13040).
* 3-Oxo-OPC6-CoA => OPC4-CoA. OPC4-CoA + Acetyl-CoA <=> CoA + 3-Oxo-OPC6-CoA (R07895, EC 2.3.1.16). Catalysed by acetyl-CoA acyltransferase: V8F66_01150, fadA.
* 3-Oxo-OPC4-CoA => (+)-7-Isojasmonic acid CoA. (+)-7-Isojasmonic acid CoA + Acetyl-CoA <=> CoA + 3-Oxo-OPC4-CoA (R07899, EC 2.3.1.16). Catalysed by acetyl-CoA acyltransferase: V8F66_01150, fadA.
* Phosphatidylcholine => (9Z,12Z,15Z)-Octadecatrienoic acid. Phosphatidylcholine + H2O <=> 1-Acyl-sn-glycero-3-phosphocholine + (9Z,12Z,15Z)-Octadecatrienoic acid (R07859, EC 3.1.1.4). Catalysed by phospholipase A1/A2: V8F66_13380.
* Phosphatidylcholine => (9Z,12Z,15Z)-Octadecatrienoic acid. Phosphatidylcholine + H2O <=> 2-Acyl-sn-glycero-3-phosphocholine + (9Z,12Z,15Z)-Octadecatrienoic acid (R07860, EC 3.1.1.32). Catalysed by phospholipase A1/A2: V8F66_13380.

Name of this pathway: alpha-Linolenic acid metabolism - Vreelandella sp. SM1641
KEGG pathway vrs00592
Class: Metabolism > Lipid metabolism
